Organism: Microbacterium lemovicicum. Proteins placed by automatic annotation (unreviewed entries).

Other members. Genes: CVS47_00857 (A0A3S9W883)

Pathway: glycosylphosphatidylinositol-anchor biosynthesis (glycolipid biosynthesis) in Microbacterium lemovicicum.
